Anaplerotic Reactions in Desulfovibrio zosterae DSM 11974
Subsystem of EMBL GEMs Desulfovibrio zosterae DSM 11974, a genome-scale metabolic model of Desulfovibrio zosterae DSM 11974. It holds 3 reactions and 4 genes.
The model file names no subsystems; reactions are grouped by the subsystem or pathway that their identifiers have in BiGG, VMH, KEGG or MetaCyc, so a group may be only a fragment of its pathway.

1. Malic enzyme (NADP) (ME2), EC 1.1.1.40
   L-Malate + Nicotinamide adenine dinucleotide phosphate → CO2 + Nicotinamide adenine dinucleotide phosphate - reduced + Pyruvate  (cytosol)
   Genes: WP_027723231.1

2. Inorganic diphosphatase (PPA), EC 3.6.1.1
   H2O + Diphosphate → H+ + 2 Phosphate  (cytosol)
   Genes: WP_027721900.1 or WP_027722923.1 or WP_027723448.1

3. Inorganic triphosphatase (PPA2), EC 3.6.1.25
   H2O + Inorganic triphosphate → H+ + Phosphate + Diphosphate  (cytosol)
   Genes: WP_027722923.1